Psychrobacter_glaciei_S33_bc28__testmultiplegenomes_RAST_fbamodel_SEED_model (TheMEMOLab/SalmonMicrobialGenomeAtlas_SMGA): Purine metabolism
Organism: Psychrobacter glaciei
58 reactions and 43 genes.
The model file names no subsystems; reactions are grouped by the subsystem or pathway that their identifiers have in BiGG, VMH, KEGG or MetaCyc, so a group may be only a fragment of its pathway.

1. ATP:AMP phosphotransferase (rxn00097_c0), EC 2.7.4.3
   ATP + AMP + H+ <=> 2 ADP  (cytosol_0)
   Genes: Psychrobacter_glaciei_S33_bc28__testmultiplegenomes.RAST.CDS.2655

2. ATP:sulfate adenylyltransferase (rxn00379_c0), EC 2.7.7.4
   ATP + Sulfate <=> PPi + APS  (cytosol_0)
   Genes: Psychrobacter_glaciei_S33_bc28__testmultiplegenomes.RAST.CDS.408

3. hypoxanthine NAD plus oxidoreductase (rxn01297_c0), EC 1.17.1.4
   H2O + NAD + HYXN <=> NADH + H+ + XAN  (cytosol_0)
   Genes: Psychrobacter_glaciei_S33_bc28__testmultiplegenomes.RAST.CDS.1128

4. xanthine:NAD+ oxidoreductase (rxn01522_c0), EC 1.1.1.204, 1.17.1.4
   H2O + NAD + XAN => NADH + H+ + Urate  (cytosol_0)
   Genes: Psychrobacter_glaciei_S33_bc28__testmultiplegenomes.RAST.CDS.1128

5. XTP pyrophosphohydrolase (rxn01962_c0), EC 3.6.1.-, 3.6.1.19, 3.6.1.66
   H2O + XTP => PPi + 2 H+ + XMP  (cytosol_0)
   Genes: Psychrobacter_glaciei_S33_bc28__testmultiplegenomes.RAST.CDS.1458

6. Xanthosine-5'-phosphate:L-glutamine amido-ligase (AMP-forming) (rxn00917_c0), EC 6.3.5.2
   H2O + ATP + L-Glutamine + XMP => PPi + AMP + L-Glutamate + 3 H+ + GMP  (cytosol_0)
   Genes: Psychrobacter_glaciei_S33_bc28__testmultiplegenomes.RAST.CDS.1762 or Psychrobacter_glaciei_S33_bc28__testmultiplegenomes.RAST.CDS.1762

7. Guanosine 5'-monophosphate phosphohydrolase (rxn00913_c0), EC 3.1.3.5
   H2O + GMP => Phosphate + Guanosine  (cytosol_0)
   Genes: Psychrobacter_glaciei_S33_bc28__testmultiplegenomes.RAST.CDS.2600 or Psychrobacter_glaciei_S33_bc28__testmultiplegenomes.RAST.CDS.1491 or Psychrobacter_glaciei_S33_bc28__testmultiplegenomes.RAST.CDS.1967

8. ATP GMP phosphotransferase (rxn00239_c0), EC 2.7.4.8
   ATP + H+ + GMP <=> ADP + GDP  (cytosol_0)
   Genes: Psychrobacter_glaciei_S33_bc28__testmultiplegenomes.RAST.CDS.1209

9. Xanthosine 5'-phosphate phosphohydrolase (rxn01961_c0), EC 3.1.3.5
   H2O + XMP => Phosphate + Xanthosine  (cytosol_0)
   Genes: Psychrobacter_glaciei_S33_bc28__testmultiplegenomes.RAST.CDS.2600 or Psychrobacter_glaciei_S33_bc28__testmultiplegenomes.RAST.CDS.1491 or Psychrobacter_glaciei_S33_bc28__testmultiplegenomes.RAST.CDS.1967

10. IMP:NAD+ oxidoreductase (rxn00834_c0), EC 1.1.1.205
   H2O + NAD + IMP <=> NADH + H+ + XMP  (cytosol_0)
   Genes: Psychrobacter_glaciei_S33_bc28__testmultiplegenomes.RAST.CDS.2919

11. guanosine 3 5 bisdiphosphate 3 diphosphohydrolase (rxn00242_c0), EC 3.1.7.2
   H2O + Guanosine 3',5'-bis(diphosphate) => PPi + GDP  (cytosol_0)
   Genes: Psychrobacter_glaciei_S33_bc28__testmultiplegenomes.RAST.CDS.1211

12. rxn04457 (rxn04457_c0)
   5-Hydroxy-2-oxo-4-ureido-2,5-dihydro-1H-imidazole-5-carboxylate => CO2 + (R)-Allantoin  (cytosol_0)
   Genes: unknown gene

13. ATP GDP phosphotransferase (rxn00237_c0), EC 2.7.4.6
   ATP + GDP <=> ADP + GTP  (cytosol_0)
   Genes: Psychrobacter_glaciei_S33_bc28__testmultiplegenomes.RAST.CDS.2587

14. Adenosine 5'-monophosphate phosphohydrolase (rxn00132_c0), EC 3.1.3.5
   H2O + AMP => Phosphate + Adenosine  (cytosol_0)
   Genes: Psychrobacter_glaciei_S33_bc28__testmultiplegenomes.RAST.CDS.2600 or Psychrobacter_glaciei_S33_bc28__testmultiplegenomes.RAST.CDS.1491

15. Adenosine aminohydrolase (rxn01137_c0), EC 3.5.4.4
   H2O + H+ + Adenosine => NH3 + Inosine  (cytosol_0)
   Genes: Psychrobacter_glaciei_S33_bc28__testmultiplegenomes.RAST.CDS.2312

16. ATP:adenosine 5'-phosphotransferase (rxn00134_c0), EC 2.7.1.20, 2.7.1.74
   ATP + Adenosine => H+ + ADP + AMP  (cytosol_0)
   Genes: unknown gene

17. P1 P4 bis5 adenosyl tetraphosphate nucleotidebisphosphohydrolase (rxn00095_c0), EC 3.6.1.41
   H2O + AppppA => 2 ADP  (cytosol_0)
   Genes: Psychrobacter_glaciei_S33_bc28__testmultiplegenomes.RAST.CDS.485

18. ATP IDP phosphotransferase (rxn00515_c0), EC 2.7.4.6
   ATP + IDP <=> ADP + ITP  (cytosol_0)
   Genes: Psychrobacter_glaciei_S33_bc28__testmultiplegenomes.RAST.CDS.2587

19. Inosine 5'-triphosphate pyrophosphohydrolase (rxn00514_c0), EC 3.6.1.-, 3.6.1.19, 3.6.1.8
   H2O + ITP => PPi + 2 H+ + IMP  (cytosol_0)
   Genes: Psychrobacter_glaciei_S33_bc28__testmultiplegenomes.RAST.CDS.1458

20. IMP:L-aspartate ligase (GDP-forming) (rxn00838_c0), EC 6.3.4.4
   GTP + L-Aspartate + IMP => Phosphate + GDP + 2 H+ + Adenylosuccinate  (cytosol_0)
   Genes: Psychrobacter_glaciei_S33_bc28__testmultiplegenomes.RAST.CDS.2586

21. N6 1 2 dicarboxyethylAMP AMP lyase fumarate forming (rxn00800_c0), EC 4.3.2.2
   Adenylosuccinate <=> AMP + Fumarate  (cytosol_0)
   Genes: Psychrobacter_glaciei_S33_bc28__testmultiplegenomes.RAST.CDS.69 or Psychrobacter_glaciei_S33_bc28__testmultiplegenomes.RAST.CDS.69

22. 1 5 Phosphoribosyl 5 amino 4 N succinocarboxamide imidazole AMP lyase (rxn03136_c0), EC 4.3.2.2
   SAICAR <=> H+ + Fumarate + AICAR  (cytosol_0)
   Genes: Psychrobacter_glaciei_S33_bc28__testmultiplegenomes.RAST.CDS.69

23. 1 5 Phosphoribosyl 5 amino 4 imidazolecarboxamide pyrophosphate phosphoribosyltransferase (rxn03039_c0), EC 2.4.2.7
   PPi + H+ + AICAR <=> PRPP + 5-Amino-4-imidazolecarboxyamide  (cytosol_0)
   Genes: Psychrobacter_glaciei_S33_bc28__testmultiplegenomes.RAST.CDS.141

24. IMP diphosphate phospho D ribosyltransferase (rxn00836_c0), EC 2.4.2.8
   PRPP + HYXN => PPi + H+ + IMP  (cytosol_0)
   Genes: Psychrobacter_glaciei_S33_bc28__testmultiplegenomes.RAST.CDS.310

25. Inosine 5'-monophosphate phosphohydrolase (rxn00831_c0), EC 3.1.3.5, 3.1.3.99
   H2O + IMP => Phosphate + Inosine  (cytosol_0)
   Genes: Psychrobacter_glaciei_S33_bc28__testmultiplegenomes.RAST.CDS.2600 or Psychrobacter_glaciei_S33_bc28__testmultiplegenomes.RAST.CDS.1491 or Psychrobacter_glaciei_S33_bc28__testmultiplegenomes.RAST.CDS.1967

26. IMP 1,2-hydrolase (decyclizing) (rxn00832_c0), EC 2.1.2.3, 3.5.4.10
   H2O + IMP <=> FAICAR  (cytosol_0)
   Genes: Psychrobacter_glaciei_S33_bc28__testmultiplegenomes.RAST.CDS.2719

27. 10 Formyltetrahydrofolate 5 phosphoribosyl 5 amino 4 imidazolecarboxamide formyltransferase (rxn03137_c0), EC 2.1.2.3
   10-Formyltetrahydrofolate + AICAR <=> Tetrahydrofolate + FAICAR  (cytosol_0)
   Genes: Psychrobacter_glaciei_S33_bc28__testmultiplegenomes.RAST.CDS.2719

28. 10 Formyltetrahydrofolate 5 phosphoribosylglycinamide formyltransferase (rxn03004_c0), EC 2.1.2.2
   10-Formyltetrahydrofolate + GAR <=> H+ + Tetrahydrofolate + N-Formyl-GAR  (cytosol_0)
   Genes: Psychrobacter_glaciei_S33_bc28__testmultiplegenomes.RAST.CDS.1041

29. 5 Phosphoribosylformylglycinamide L glutamine amido ligase ADP forming (rxn03084_c0), EC 6.3.5.3
   H2O + ATP + L-Glutamine + N-Formyl-GAR => ADP + Phosphate + L-Glutamate + H+ + 5'-Phosphoribosylformylglycinamidine  (cytosol_0)
   Genes: Psychrobacter_glaciei_S33_bc28__testmultiplegenomes.RAST.CDS.2012 and Psychrobacter_glaciei_S33_bc28__testmultiplegenomes.RAST.CDS.2012

30. 2 Formamido N1 5 phosphoribosylacetamidine cyclo ligase ADP forming (rxn02937_c0), EC 6.3.3.1
   ATP + 5'-Phosphoribosylformylglycinamidine => ADP + Phosphate + H+ + AIR  (cytosol_0)
   Genes: Psychrobacter_glaciei_S33_bc28__testmultiplegenomes.RAST.CDS.1040

31. 5 amino 1 5 phospho D ribosylimidazole carbon dioxide ligase ADP forming (rxn05114_c0), EC 6.3.4.18
   ATP + H2CO3 + AIR => ADP + Phosphate + H+ + 5-phosphoribosyl-5-carboxyaminoimidazole  (cytosol_0)
   Genes: Psychrobacter_glaciei_S33_bc28__testmultiplegenomes.RAST.CDS.2124

32. 5-carboxyamino-1-(5-phospho-D-ribosyl)imidazole carboxymutase (rxn05115_c0), EC 5.4.99.18
   5-phosphoribosyl-5-carboxyaminoimidazole <=> 5'-Phosphoribosyl-4-carboxy-5-aminoimidazole  (cytosol_0)
   Genes: Psychrobacter_glaciei_S33_bc28__testmultiplegenomes.RAST.CDS.2125

33. 1 5 Phosphoribosyl 5 amino 4 carboxyimidazole L aspartate ligase ADP forming (rxn03147_c0), EC 6.3.2.6
   ATP + L-Aspartate + 5'-Phosphoribosyl-4-carboxy-5-aminoimidazole => ADP + Phosphate + H+ + SAICAR  (cytosol_0)
   Genes: Psychrobacter_glaciei_S33_bc28__testmultiplegenomes.RAST.CDS.1950

34. AMP diphosphate phospho D ribosyltransferase (rxn00139_c0), EC 2.4.2.7, 2.4.2.8
   PRPP + Adenine => PPi + AMP + H+  (cytosol_0)
   Genes: Psychrobacter_glaciei_S33_bc28__testmultiplegenomes.RAST.CDS.141

35. 5 phosphoribosylamine diphosphate phospho alpha D ribosyltransferase glutamate amidating (rxn00790_c0), EC 2.4.2.14
   H2O + L-Glutamine + PRPP => PPi + L-Glutamate + H+ + 5-Phosphoribosylamine  (cytosol_0)
   Genes: Psychrobacter_glaciei_S33_bc28__testmultiplegenomes.RAST.CDS.524

36. 5-Phospho-D-ribosylamine:glycine ligase (ADP-forming) (rxn02895_c0), EC 6.3.4.13
   ATP + Glycine + 5-Phosphoribosylamine => ADP + Phosphate + H+ + GAR  (cytosol_0)
   Genes: Psychrobacter_glaciei_S33_bc28__testmultiplegenomes.RAST.CDS.417

37. GMP diphosphate 5 phospho alpha D ribosyltransferase (rxn00915_c0), EC 2.4.2.22, 2.4.2.7, 2.4.2.8
   PRPP + Guanine => PPi + H+ + GMP  (cytosol_0)
   Genes: Psychrobacter_glaciei_S33_bc28__testmultiplegenomes.RAST.CDS.310

38. ADPribose ribophosphohydrolase (rxn00775_c0), EC 3.6.1.-, 3.6.1.13, 3.6.1.21
   H2O + ADPribose => AMP + 2 H+ + ribose-5-phosphate  (cytosol_0)
   Genes: Psychrobacter_glaciei_S33_bc28__testmultiplegenomes.RAST.CDS.1431

39. 2 Deoxyadenosine 5 diphosphate oxidized thioredoxin 2 oxidoreductase (rxn05231_c0), EC 1.17.4.1
   ADP + trdrd => H2O + dADP + trdox  (cytosol_0)
   Genes: Psychrobacter_glaciei_S33_bc28__testmultiplegenomes.RAST.CDS.641 or Psychrobacter_glaciei_S33_bc28__testmultiplegenomes.RAST.CDS.635

40. ATP dAMP phosphotransferase (rxn01127_c0), EC 2.7.4.11, 2.7.4.3
   ATP + H+ + dAMP <=> ADP + dADP  (cytosol_0)
   Genes: Psychrobacter_glaciei_S33_bc28__testmultiplegenomes.RAST.CDS.2655

41. ATP dADP phosphotransferase (rxn00839_c0), EC 2.7.4.6
   ATP + dADP <=> ADP + dATP  (cytosol_0)
   Genes: Psychrobacter_glaciei_S33_bc28__testmultiplegenomes.RAST.CDS.2587

42. ATP GTP 3 diphosphotransferase (rxn00303_c0), EC 2.7.6.5
   ATP + GTP => AMP + 2 H+ + Guanosine 5'-triphosphate,3'-diphosphate  (cytosol_0)
   Genes: Psychrobacter_glaciei_S33_bc28__testmultiplegenomes.RAST.CDS.2215 or Psychrobacter_glaciei_S33_bc28__testmultiplegenomes.RAST.CDS.1211

43. ATP diphosphate lyase cyclizing 3 5 cyclic AMP forming (rxn00065_c0), EC 4.6.1.1
   ATP => PPi + H+ + cAMP  (cytosol_0)
   Genes: Psychrobacter_glaciei_S33_bc28__testmultiplegenomes.RAST.CDS.1047

44. Adenosine 3',5'-phosphate 5'-nucleotidohydrolase (rxn00140_c0), EC 3.1.4.17, 3.1.4.53
   H2O + cAMP <=> AMP + H+  (cytosol_0)
   Genes: Psychrobacter_glaciei_S33_bc28__testmultiplegenomes.RAST.CDS.1584

45. Urea amidohydrolase (rxn00101_c0), EC 3.5.1.5
   H2O + 2 H+ + Urea => CO2 + 2 NH3  (cytosol_0)
   Genes: (Psychrobacter_glaciei_S33_bc28__testmultiplegenomes.RAST.CDS.255 and Psychrobacter_glaciei_S33_bc28__testmultiplegenomes.RAST.CDS.260 and Psychrobacter_glaciei_S33_bc28__testmultiplegenomes.RAST.CDS.256 and Psychrobacter_glaciei_S33_bc28__testmultiplegenomes.RAST.CDS.257) or (Psychrobacter_glaciei_S33_bc28__testmultiplegenomes.RAST.CDS.259 and Psychrobacter_glaciei_S33_bc28__testmultiplegenomes.RAST.CDS.258)

46. GTP phosphohydrolase (vesicle-releasing) (rxn00241_c0), EC 3.6.1.15, 3.6.1.5, 3.6.5.1
   H2O + GTP => Phosphate + GDP + H+  (cytosol_0)
   Genes: Psychrobacter_glaciei_S33_bc28__testmultiplegenomes.RAST.CDS.2659

47. 2'-Deoxyadenosine 5'-monophosphate phosphohydrolase (rxn01507_c0), EC 3.1.3.5
   H2O + dAMP => Phosphate + Deoxyadenosine  (cytosol_0)
   Genes: Psychrobacter_glaciei_S33_bc28__testmultiplegenomes.RAST.CDS.1491 or Psychrobacter_glaciei_S33_bc28__testmultiplegenomes.RAST.CDS.2600 or Psychrobacter_glaciei_S33_bc28__testmultiplegenomes.RAST.CDS.1967

48. Deoxyadenosine aminohydrolase (rxn01858_c0), EC 3.5.4.4
   H2O + H+ + Deoxyadenosine => NH3 + Deoxyinosine  (cytosol_0)
   Genes: Psychrobacter_glaciei_S33_bc28__testmultiplegenomes.RAST.CDS.2312

49. GTP diphosphohydrolase diphosphate forming (rxn00301_c0), EC 3.6.1.19, 3.6.1.8
   H2O + GTP => PPi + 2 H+ + GMP  (cytosol_0)
   Genes: Psychrobacter_glaciei_S33_bc28__testmultiplegenomes.RAST.CDS.1902

50. 2 Deoxyguanosine 5 diphosphate oxidized thioredoxin 2 oxidoreductase (rxn05233_c0), EC 1.17.4.1
   GDP + trdrd => H2O + dGDP + trdox  (cytosol_0)
   Genes: Psychrobacter_glaciei_S33_bc28__testmultiplegenomes.RAST.CDS.1531 or Psychrobacter_glaciei_S33_bc28__testmultiplegenomes.RAST.CDS.641 or Psychrobacter_glaciei_S33_bc28__testmultiplegenomes.RAST.CDS.635

51. ATP:(d)GMP phosphotransferase (rxn01509_c0), EC 2.7.4.12, 2.7.4.8
   ATP + H+ + dGMP <=> ADP + dGDP  (cytosol_0)
   Genes: Psychrobacter_glaciei_S33_bc28__testmultiplegenomes.RAST.CDS.1209

52. ATP dGDP phosphotransferase (rxn01353_c0), EC 2.7.4.6
   ATP + dGDP <=> ADP + dGTP  (cytosol_0)
   Genes: Psychrobacter_glaciei_S33_bc28__testmultiplegenomes.RAST.CDS.2587

53. 2 Deoxyguanosine 5 triphosphate diphosphohydrolase (rxn01351_c0), EC 3.6.1.-, 3.6.1.19
   H2O + dGTP => PPi + 2 H+ + dGMP  (cytosol_0)
   Genes: Psychrobacter_glaciei_S33_bc28__testmultiplegenomes.RAST.CDS.1902

54. 2'-Deoxyguanosine 5'-monophosphate phosphohydrolase (rxn01445_c0), EC 3.1.3.5
   H2O + dGMP => Phosphate + Deoxyguanosine  (cytosol_0)
   Genes: Psychrobacter_glaciei_S33_bc28__testmultiplegenomes.RAST.CDS.1967 or Psychrobacter_glaciei_S33_bc28__testmultiplegenomes.RAST.CDS.2600 or Psychrobacter_glaciei_S33_bc28__testmultiplegenomes.RAST.CDS.1491

55. ATP:carbamate phosphotransferase (rxn00114_c0), EC 2.7.2.2
   ATP + CO2 + NH3 <=> ADP + 2 H+ + Carbamoylphosphate  (cytosol_0)
   Genes: Psychrobacter_glaciei_S33_bc28__testmultiplegenomes.RAST.CDS.276

56. ATP diphosphohydrolase diphosphate forming (rxn00063_c0), EC 3.6.1.8
   H2O + ATP => PPi + AMP + 2 H+  (cytosol_0)
   Genes: Psychrobacter_glaciei_S33_bc28__testmultiplegenomes.RAST.CDS.1902

57. ATP dIDP phosphotransferase (rxn02517_c0), EC 2.7.4.6
   ATP + dIDP <=> ADP + dITP  (cytosol_0)
   Genes: Psychrobacter_glaciei_S33_bc28__testmultiplegenomes.RAST.CDS.2587

58. 2'-Deoxyinosine-5'-triphosphate pyrophosphohydrolase (rxn02518_c0), EC 3.6.1.-, 3.6.1.19
   H2O + dITP => PPi + 2 H+ + dIMP  (cytosol_0)
   Genes: Psychrobacter_glaciei_S33_bc28__testmultiplegenomes.RAST.CDS.1458

Genes: Psychrobacter_glaciei_S33_bc28__testmultiplegenomes.RAST.CDS.2655, Psychrobacter_glaciei_S33_bc28__testmultiplegenomes.RAST.CDS.408, Psychrobacter_glaciei_S33_bc28__testmultiplegenomes.RAST.CDS.310, Psychrobacter_glaciei_S33_bc28__testmultiplegenomes.RAST.CDS.69, Psychrobacter_glaciei_S33_bc28__testmultiplegenomes.RAST.CDS.141, Psychrobacter_glaciei_S33_bc28__testmultiplegenomes.RAST.CDS.1128, Psychrobacter_glaciei_S33_bc28__testmultiplegenomes.RAST.CDS.1458, Psychrobacter_glaciei_S33_bc28__testmultiplegenomes.RAST.CDS.1584, Psychrobacter_glaciei_S33_bc28__testmultiplegenomes.RAST.CDS.1211, Psychrobacter_glaciei_S33_bc28__testmultiplegenomes.RAST.CDS.2600, Psychrobacter_glaciei_S33_bc28__testmultiplegenomes.RAST.CDS.1491, Psychrobacter_glaciei_S33_bc28__testmultiplegenomes.RAST.CDS.1967, Psychrobacter_glaciei_S33_bc28__testmultiplegenomes.RAST.CDS.1762, Psychrobacter_glaciei_S33_bc28__testmultiplegenomes.RAST.CDS.524, Psychrobacter_glaciei_S33_bc28__testmultiplegenomes.RAST.CDS.2587, Psychrobacter_glaciei_S33_bc28__testmultiplegenomes.RAST.CDS.2586, Psychrobacter_glaciei_S33_bc28__testmultiplegenomes.RAST.CDS.485, Psychrobacter_glaciei_S33_bc28__testmultiplegenomes.RAST.CDS.1209, Psychrobacter_glaciei_S33_bc28__testmultiplegenomes.RAST.CDS.1950, Psychrobacter_glaciei_S33_bc28__testmultiplegenomes.RAST.CDS.2719, Psychrobacter_glaciei_S33_bc28__testmultiplegenomes.RAST.CDS.2125, Psychrobacter_glaciei_S33_bc28__testmultiplegenomes.RAST.CDS.1431, Psychrobacter_glaciei_S33_bc28__testmultiplegenomes.RAST.CDS.417, Psychrobacter_glaciei_S33_bc28__testmultiplegenomes.RAST.CDS.641, Psychrobacter_glaciei_S33_bc28__testmultiplegenomes.RAST.CDS.635, Psychrobacter_glaciei_S33_bc28__testmultiplegenomes.RAST.CDS.2215, Psychrobacter_glaciei_S33_bc28__testmultiplegenomes.RAST.CDS.1047, Psychrobacter_glaciei_S33_bc28__testmultiplegenomes.RAST.CDS.255, Psychrobacter_glaciei_S33_bc28__testmultiplegenomes.RAST.CDS.260, Psychrobacter_glaciei_S33_bc28__testmultiplegenomes.RAST.CDS.256, Psychrobacter_glaciei_S33_bc28__testmultiplegenomes.RAST.CDS.257, Psychrobacter_glaciei_S33_bc28__testmultiplegenomes.RAST.CDS.259, Psychrobacter_glaciei_S33_bc28__testmultiplegenomes.RAST.CDS.258, Psychrobacter_glaciei_S33_bc28__testmultiplegenomes.RAST.CDS.1040, Psychrobacter_glaciei_S33_bc28__testmultiplegenomes.RAST.CDS.2919, Psychrobacter_glaciei_S33_bc28__testmultiplegenomes.RAST.CDS.2659, Psychrobacter_glaciei_S33_bc28__testmultiplegenomes.RAST.CDS.1902, Psychrobacter_glaciei_S33_bc28__testmultiplegenomes.RAST.CDS.2012, Psychrobacter_glaciei_S33_bc28__testmultiplegenomes.RAST.CDS.1531, Psychrobacter_glaciei_S33_bc28__testmultiplegenomes.RAST.CDS.276, Psychrobacter_glaciei_S33_bc28__testmultiplegenomes.RAST.CDS.2124, Psychrobacter_glaciei_S33_bc28__testmultiplegenomes.RAST.CDS.1041, Psychrobacter_glaciei_S33_bc28__testmultiplegenomes.RAST.CDS.2312